Peptidoglycan recycling in Microbispora catharanthi

Class: Cell wall biogenesis. Proteins placed by automatic annotation (unreviewed entries).

Member: anhydro-N-acetylmuramic acid kinase (EC 2.7.1.170). Genes: anmK (FH610_030615, A0A5N6BKG7)
  1,6-anhydro-N-acetyl-beta-muramate + ATP + H2O = N-acetyl-D-muramate 6-phosphate + ADP + H(+) [RHEA:24952]
